Organism: Hyalella azteca. Proteins placed by automatic annotation (unreviewed entries).

Sub-pathway: UMP from uridine
Step 1 of 1: uridine/cytidine kinase (EC 2.7.1.48). Genes: LOC108668066 (A0A8B7NAS4), LOC108677067 (A0A8B7P3T4)
  uridine + ATP = UMP + ADP + H(+) [RHEA:16825]
  cytidine + ATP = CMP + ADP + H(+) [RHEA:24674]

Pathway: UMP biosynthesis via salvage pathway (pyrimidine metabolism) in Hyalella azteca.
